L-ascorbate biosynthesis in Paenibacillus pinisoli

Class: Cofactor biosynthesis. Proteins placed by automatic annotation (unreviewed entries).

Other members. Genes: D3P09_23040 (A0A3A6PEM8)
